MapMan bin: Phytohormone action > salicylic acid
Species: Miscanthus sinensis
Database: MapMan bin assignment (PLAZA 5.0)
Identifier: 11.8
Parent bin: Phytohormone action
Child terms with annotated genes: Phytohormone action > salicylic acid > biosynthesis (2); Phytohormone action > salicylic acid > perception and signal transduction (6); Phytohormone action > salicylic acid > conjugation and degradation (1); Phytohormone action > salicylic acid > transport (2)

Phytohormone action > salicylic acid > biosynthesis (2):
Misin03G148800 Misin04G167700

Phytohormone action > salicylic acid > perception and signal transduction (6):
Misin02G122200 Misin06G029500 Misin05G283800 Misin01G132200 Misin06G275100 Misin05G034800

Phytohormone action > salicylic acid > conjugation and degradation (1):
Misin11G186900

Phytohormone action > salicylic acid > transport (2):
- Misin08G015800
- MisinT169100
